Type IV secretion system in Chitinophaga agri H33E-04

Genome GCF_010093065.1 (Bacteroidota); 1 of 18 orthologous groups present.

- VirJ, Type IV secretion/DNA transfer system protein VirJ (COG3946): GWR21_RS22935 (WP_162333980.1, 234 aa)
Not found in this genome: VirB1 (COG6031), VirB2 (COG3838), VirB3 (COG3702), VirB4 (COG3451), VirB5 (COG6032), VirB6 (COG3704), VirB7 (COG6033), VirB8 (COG3736), VirB9 (COG3504), VirB10 (COG2948), VirB11 (COG0630), VirD2 (COG3843), VirD4 (COG3505), TraF (COG4959), TrbD (COG5268), TrbF (COG3701), TrbL (COG3846)
